MapMan bin: Protein homeostasis > proteolysis > metallopeptidase activities > aminopeptidase activities > M24-class methionyl aminopeptidase (MAP2)
Species: Triticum dicoccoides
Database: MapMan bin assignment (PLAZA 5.0)
Identifier: 19.4.5.6.2
Parent bin: Protein homeostasis > proteolysis > metallopeptidase activities > aminopeptidase activities

Genes assigned to this bin (3):
- TRIDC3BG085130
- LOC119331312 (methionine aminopeptidase 2B-like)
- LOC119337575 (methionine aminopeptidase 2B-like)
